EMBL GEMs Alicyclobacillus macrosporangiidus CPP55: Lysine biosynthesis
Organism: Alicyclobacillus macrosporangiidus CPP55
3 reactions and 2 genes.
The model file names no subsystems; reactions are grouped by the subsystem or pathway that their identifiers have in BiGG, VMH, KEGG or MetaCyc, so a group may be only a fragment of its pathway.

1. L-2,3,4,5-tetrahydrodipicolinate N2-acetyltransferase, EC 2.3.1.89
   Acetyl-CoA + H2O + 2,3,4,5-Tetrahydrodipicolinate -> CoA + N-Acetyl-L-2-amino-6-oxopimelate  (cytosol)
   Genes: WP_081841699.1

2. E N-acetyl-L,L-diaminopimelate aminotransferase, EC 2.6.1.-
   L-Glutamate + N-Acetyl-L-2-amino-6-oxopimelate <-> 2-Oxoglutarate + N6-Acetyl-LL-2,6-diaminoheptanedioate  (cytosol)
   Genes: WP_051663660.1

3. N-acetyl-L,L-diaminopimelate deacetylase, EC 3.5.1.47
   H2O + N6-Acetyl-LL-2,6-diaminoheptanedioate <-> LL-2,6-Diaminoheptanedioate + Acetate  (cytosol)